A KEGG organism pathway
Organism: Guyparkeria halophila (Prokaryotes > Bacteria > other Gammaproteobacteria > Guyparkeria)
Derived from the reference map by orthology, which does not show that the pathway is active here.

## Reactions
* 3-Hydroxyanthranilate => Cinnavalininate. 2 3-Hydroxyanthranilate + 4 Oxygen <=> Cinnavalininate + 2 Superoxide + 2 Hydrogen peroxide + 2 H+ (R02670, EC 1.11.1.21). Catalysed by catalase-peroxidase: katG (GM160_07105).
* 2-Oxoadipate => Glutaryl-CoA. 2-Oxoadipate + CoA + NAD+ <=> Glutaryl-CoA + CO2 + NADH + H+ (R01933, EC 1.2.1.-). Catalysed by dihydrolipoyl dehydrogenase: lpdA (GM160_06200).

The pathway described above: Tryptophan metabolism - Guyparkeria halophila
KEGG pathway ghl00380
Class: Metabolism > Amino acid metabolism
